Acetyl-CoA biosynthesis in Pandoraea thiooxydans

Class: Metabolic intermediate biosynthesis. Proteins placed by automatic annotation (unreviewed entries).

Sub-pathway: acetyl-CoA from acetate
Step 1 of 2: acetate kinase (EC 2.7.2.1). Genes: ackA (ABW99_07245, A0A0G3ETM1)
  acetate + ATP = acetyl phosphate + ADP [RHEA:11352]
